Propanoate degradation in Pseudomonas cavernae

Class: Organic acid metabolism. Proteins placed by automatic annotation (unreviewed entries).

Member: aconitate hydratase (EC 4.2.1.3); 2-methylisocitrate dehydratase (EC 4.2.1.99). Genes: acnB (D3880_10760, A0A385Z557)
  citrate = D-threo-isocitrate [RHEA:10336]
  (2S,3R)-3-hydroxybutane-1,2,3-tricarboxylate = 2-methyl-cis-aconitate + H2O [RHEA:17941]
Member: methylisocitrate lyase (EC 4.1.3.30). Genes: prpB (D3880_10010, A0A385Z5B7)
  (2S,3R)-3-hydroxybutane-1,2,3-tricarboxylate = pyruvate + succinate [RHEA:16809]
Member: 2-methylcitrate dehydratase (EC 4.2.1.79). Genes: prpD (D3880_10030, A0A385Z0J7)
  (2S,3S)-2-methylcitrate = 2-methyl-cis-aconitate + H2O [RHEA:17725]
